# Nicotinate and nicotinamide metabolism - Pseudomonas koreensis
KEGG pathway pkr00760
Organism: Pseudomonas koreensis (Prokaryotes > Bacteria > other Gammaproteobacteria > Pseudomonas)
Projected from a reference pathway through KEGG orthologs, so not all of it need apply to this organism.
Class: Metabolism > Metabolism of cofactors and vitamins

NAD biosynthesis, aspartate => quinolinate => NAD (module M00115, complete in this genome)
(1) L-Aspartate => Iminoaspartate. L-Aspartate + Oxygen <=> Iminoaspartate + Hydrogen peroxide (R00481, EC 1.4.3.16). Catalysed by L-aspartate oxidase: AYO71_09465.
(2) Iminoaspartate => Quinolinate. Quinolinate + 2 H2O + Orthophosphate <=> Iminoaspartate + Glycerone phosphate (R04292, EC 2.5.1.72). Catalysed by quinolinate synthase: AYO71_23935.
(3) Quinolinate => Nicotinate D-ribonucleotide. Nicotinate D-ribonucleotide + Diphosphate + CO2 <=> Quinolinate + 5-Phospho-alpha-D-ribose 1-diphosphate (R03348, EC 2.4.2.19). Catalysed by nicotinate-nucleotide pyrophosphorylase (carboxylating): AYO71_06725.
(4) Nicotinate D-ribonucleotide <=> Deamino-NAD+. ATP + Nicotinate D-ribonucleotide <=> Diphosphate + Deamino-NAD+ (R03005, EC 2.7.7.18). Catalysed by nicotinate-nucleotide adenylyltransferase: AYO71_26720.
(5) Deamino-NAD+ => NAD+. ATP + Deamino-NAD+ + Ammonia <=> AMP + Diphosphate + NAD+ (R00189, EC 6.3.1.5). Catalysed by NAD+ synthase: nadE (AYO71_05535).

Further reactions
* Nicotinate => 6-Hydroxynicotinate. Nicotinate + H2O + 2 Ferricytochrome <=> 6-Hydroxynicotinate + 2 Ferrocytochrome + 2 H+ (R09473, EC 1.17.2.1). Catalysed by nicotinate dehydrogenase subunit A: AYO71_17055; nicotinate dehydrogenase subunit B: AYO71_17060.
* Succinate semialdehyde => Succinate. Succinate semialdehyde + NAD+ + H2O <=> Succinate + NADH + H+ (R00713, EC 1.2.1.16, 1.2.1.24). Catalysed by succinate-semialdehyde dehydrogenase / glutarate-semialdehyde dehydrogenase: gabD (AYO71_03755), AYO71_14255, gabD (AYO71_16550); succinate-semialdehyde dehydrogenase: AYO71_18415.
* Succinate semialdehyde => Succinate. Succinate semialdehyde + NADP+ + H2O <=> Succinate + NADPH + H+ (R00714, EC 1.2.1.16, 1.2.1.79). Catalysed by succinate-semialdehyde dehydrogenase / glutarate-semialdehyde dehydrogenase: gabD, AYO71_14255; succinate-semialdehyde dehydrogenase: AYO71_18415.
* Nicotinate D-ribonucleotide <=> Nicotinate. Nicotinate D-ribonucleotide + Diphosphate + ADP + Orthophosphate <=> Nicotinate + 5-Phospho-alpha-D-ribose 1-diphosphate + ATP + H2O + H+ (R01724, EC 6.3.4.21). Catalysed by nicotinate phosphoribosyltransferase: AYO71_05540.
* Nicotinate D-ribonucleotide => Nicotinate D-ribonucleoside. Nicotinate D-ribonucleotide + H2O <=> Nicotinate D-ribonucleoside + Orthophosphate (R03346, EC 3.1.3.5). Catalysed by 5'-nucleotidase: AYO71_21840; 5'/3'-nucleotidase: AYO71_08385.
* Deamino-NAD+ => Nicotinate D-ribonucleotide. Deamino-NAD+ + H2O <=> AMP + Nicotinate D-ribonucleotide (R03004, EC 3.6.1.22, 3.6.1.9). Catalysed by NAD+ diphosphatase: AYO71_16320; nucleoside triphosphate diphosphatase: AYO71_23095.
* Nicotinamide => Nicotinate. Nicotinamide + H2O <=> Nicotinate + Ammonia (R01268, EC 3.5.1.19). Catalysed by nicotinamidase/pyrazinamidase: AYO71_17520.
* NAD+ => Nicotinamide D-ribonucleotide. NAD+ + H2O <=> AMP + Nicotinamide D-ribonucleotide (R00103, EC 3.6.1.22, 3.6.1.9). Catalysed by NAD+ diphosphatase: AYO71_16320; nucleoside triphosphate diphosphatase: AYO71_23095.
* Nicotinamide D-ribonucleotide <=> NAD+. ATP + Nicotinamide D-ribonucleotide <=> Diphosphate + NAD+ (R00137, EC 2.7.7.18). Catalysed by nicotinate-nucleotide adenylyltransferase: AYO71_26720.
* NAD+ => NADP+. ATP + NAD+ <=> ADP + NADP+ (R00104, EC 2.7.1.23). Catalysed by NAD+ kinase: ppnK (AYO71_13620).
* NAD+ <=> NADP+. NADPH + NAD+ <=> NADP+ + NADH (R00112, EC 1.6.1.1). Catalysed by NAD(P) transhydrogenase: AYO71_21170.
* NAD+ <=> NADP+. NADPH + NAD+ + H+ <=> NADP+ + NADH + H+ (R13176, EC 7.1.1.1). Catalysed by proton-translocating NAD(P)+ transhydrogenase subunit alpha: AYO71_03490, AYO71_03495; proton-translocating NAD(P)+ transhydrogenase subunit beta: AYO71_03485.
* Nicotinamide D-ribonucleotide => Nicotinate D-ribonucleotide. Nicotinamide D-ribonucleotide + H2O <=> Nicotinate D-ribonucleotide + Ammonia (R02322, EC 3.5.1.42). Catalysed by nicotinamide-nucleotide amidase: AYO71_08600, AYO71_13820.
* Nicotinamide D-ribonucleotide => Nicotinamide-beta-riboside. Nicotinamide D-ribonucleotide + H2O <=> Nicotinamide-beta-riboside + Orthophosphate (R02323, EC 3.1.3.5). Catalysed by 5'-nucleotidase: AYO71_21840; 5'/3'-nucleotidase: AYO71_08385.

Modules complete in this genome
* NAD biosynthesis, aspartate => quinolinate => NAD (M00115)
